Serotonin and melatonin biosynthesis

Organism: Xenopus tropicalis
Source: Reactome R-XTR-209931; GO: indolalkylamine biosynthetic process (GO:0046219)

Inferred computationally, by protein orthology, from the curated human pathway; names of forms and residue numbers follow that pathway's proteins.

Part of: Metabolism of amine-derived hormones

Evidence (PubMed): 16942634, 18155917

Steps in order:

Step 1. Decarboxylation of 5-hydroxytryptophan forms serotonin
Equation: 5HTP => 5HT + CO2
Compartment: cytosol
Catalyst: DDC dimer, aromatic-L-amino-acid decarboxylase activity (EC 4.1.1.28)
Where:
  5HTP = 5-hydroxy-L-tryptophan zwitterion
  5HT = serotonin(1+)
  DDC dimer = complex of 2 PXLP-DDC
  PXLP-DDC: with N6-pyridoxal phosphate-L-lysine at 303
Evidence (PubMed): 1540578, 2590185
Next: step 2
Leads on, in another pathway, to: loading of Serotonin in synaptic vesicles (in Serotonin Neurotransmitter Release Cycle)

Step 2. N-acetylation of serotonin
Equation: 5HT + Ac-CoA => CoA-SH + Ac5HT
Compartment: cytosol
Catalyst: AANAT, aralkylamine N-acetyltransferase activity (EC 2.3.1.87)
Where:
  Ac-CoA = acetyl-CoA(4-)
  CoA-SH = coenzyme A(4-)
  Ac5HT = N-acetylserotonin
Evidence (PubMed): 8661026
Next: step 3

Step 3. Methylation of N-acetyl-5-HT to form melatonin
Equation: Ac5HT + SAM => H+ + MLT + SAH
Compartment: cytosol
Catalyst: ASMT, S-methyltransferase activity (EC 2.1.1)
Where:
  SAM = S-adenosyl-L-methionine zwitterion
  MLT = melatonin
  SAH = S-adenosyl-L-homocysteine zwitterion
Evidence (PubMed): 7989373

Members (3): aanat, asmt, ddc